CTP biosynthesis via salvage pathway in Romboutsia lituseburensis DSM 797

Class: Pyrimidine metabolism. Proteins placed by automatic annotation (unreviewed entries).

Sub-pathway: CTP from cytidine
Step 1 of 3: uridine/cytidine kinase (EC 2.7.1.48). Genes: udk (SAMN04515677_10563, A0A1G9Q6X5)
  uridine + ATP = UMP + ADP + H(+) [RHEA:16825]
  cytidine + ATP = CMP + ADP + H(+) [RHEA:24674]
